CTP biosynthesis via de novo pathway in Tenuifilum thalassicum

Class: Pyrimidine metabolism. Proteins placed by automatic annotation (unreviewed entries).

Sub-pathway: UDP from UMP (UMPK route)
Step 1 of 1: UMP kinase (EC 2.7.4.22). Genes: pyrH (FHG85_01440, A0A7D4BCR1)
  UMP + ATP = UDP + ADP [RHEA:24400]

Sub-pathway: CTP from UDP
Step 2 of 2: CTP synthase (glutamine hydrolyzing) (EC 6.3.4.2). Genes: pyrG (FHG85_05310, A0A7D4BRM5)
  UTP + L-glutamine + ATP + H2O = CTP + L-glutamate + ADP + phosphate + 2 H(+) [RHEA:26426]
  L-glutamine + H2O = L-glutamate + NH4(+) [RHEA:15889]
  UTP + NH4(+) + ATP = CTP + ADP + phosphate + 2 H(+) [RHEA:16597]
